MapMan bin: Solute transport > carrier-mediated transport > CDF superfamily > CDF family > metal cation transporter
Species: Vanilla planifolia
Database: MapMan bin assignment (PLAZA 5.0)
Identifier: 24.2.9.2.4
Parent bin: Solute transport > carrier-mediated transport > CDF superfamily > CDF family

Genes assigned to this bin (1):
- HPP92_026143
